Organism: Novosphingobium subterraneum. Proteins placed by automatic annotation (unreviewed entries).

Sub-pathway: acetoacetate and fumarate from L-phenylalanine
Step 1 of 6: phenylalanine 4-monooxygenase (EC 1.14.16.1). Genes: phhA (NJ75_03761, A0A0B9A2A8)
  (6R)-L-erythro-5,6,7,8-tetrahydrobiopterin + L-phenylalanine + O2 = (4aS,6R)-4a-hydroxy-L-erythro-5,6,7,8-tetrahydrobiopterin + L-tyrosine [RHEA:20273]

Pathway: L-phenylalanine degradation (amino-acid degradation) in Novosphingobium subterraneum.
